# Teichoic acid biosynthesis - Dietzia sp. JS16-p6b
KEGG pathway diz00552
Organism: Dietzia sp. JS16-p6b (Prokaryotes > Bacteria > Actinomycetota > Dietzia)
Projected from a reference pathway through KEGG orthologs, so not all of it need apply to this organism.
Class: Metabolism > Glycan biosynthesis and metabolism

## Reactions
- di-trans,poly-cis-Undecaprenyl diphosphate => di-trans,poly-cis-Undecaprenyl phosphate. di-trans,poly-cis-Undecaprenyl diphosphate + H2O <=> di-trans,poly-cis-Undecaprenyl phosphate + Orthophosphate (R05627, EC 3.6.1.27). Catalysed by undecaprenyl-diphosphatase: CT688_07965, CT688_05385.
- UDP-N-acetyl-D-glucosamine + di-trans,poly-cis-Undecaprenyl phosphate => N-Acetyl-alpha-D-glucosaminyl-diphospho-ditrans,octacis-undecaprenol. UDP-N-acetyl-D-glucosamine + di-trans,poly-cis-Undecaprenyl phosphate <=> N-Acetyl-alpha-D-glucosaminyl-diphospho-ditrans,octacis-undecaprenol + UMP (R12859, EC 2.7.8.33). Catalysed by UDP-GlcNAc:undecaprenyl-phosphate/decaprenyl-phosphate GlcNAc-1-phosphate transferase: CT688_09650.
